MapMan bin: Lipid metabolism > phytosterol biosynthesis > phytosterol C4-demethylation complex
Species: Lonicera japonica
Database: MapMan bin assignment (PLAZA 5.0)
Identifier: 5.5.2
Parent bin: Lipid metabolism > phytosterol biosynthesis
Child terms with annotated genes: Lipid metabolism > phytosterol biosynthesis > phytosterol C4-demethylation complex > methylsterol monooxygenase component SMO1 (2); Lipid metabolism > phytosterol biosynthesis > phytosterol C4-demethylation complex > methylsterol monooxygenase component SMO2 (2); Lipid metabolism > phytosterol biosynthesis > phytosterol C4-demethylation complex > 3-beta hydroxysteroid dehydrogenase component CSD (3); Lipid metabolism > phytosterol biosynthesis > phytosterol C4-demethylation complex > sterone ketoreductase component SKR (2); Lipid metabolism > phytosterol biosynthesis > phytosterol C4-demethylation complex > scaffold protein component ERG28 (1)

Lipid metabolism > phytosterol biosynthesis > phytosterol C4-demethylation complex > methylsterol monooxygenase component SMO1 (2):
- Lj2A207T57
- Lj9A569T55

Lipid metabolism > phytosterol biosynthesis > phytosterol C4-demethylation complex > methylsterol monooxygenase component SMO2 (2):
Lj1A146T70, Lj2A1070T72

Lipid metabolism > phytosterol biosynthesis > phytosterol C4-demethylation complex > 3-beta hydroxysteroid dehydrogenase component CSD (3):
- Lj3A82T19
- Lj6C107G5
- Lj3C81T0

Lipid metabolism > phytosterol biosynthesis > phytosterol C4-demethylation complex > sterone ketoreductase component SKR (2):
Lj1P1137T36, Lj2A357T93

Lipid metabolism > phytosterol biosynthesis > phytosterol C4-demethylation complex > scaffold protein component ERG28 (1):
Lj5A222T80
